MapMan bin: Protein biosynthesis > ribosome biogenesis > large ribosomal subunit (LSU) > LSU proteome > component uL18
Species: Manihot esculenta
Database: MapMan bin assignment (MapMan store resource 540)
Identifier: 17.1.2.1.18
Parent bin: Protein biosynthesis > ribosome biogenesis > large ribosomal subunit (LSU) > LSU proteome

Genes assigned to this bin (3):
- LOC110599612 (60S ribosomal protein L5)
- LOC110614452 (60S ribosomal protein L5)
- LOC110614860 (60S ribosomal protein L5)
